alpha-Linolenic acid metabolism in Streptomyces somaliensis
Subsystem of 78355.7 (emmamglass/ProbioticsAndWomensHealth), a genome-scale metabolic model of Streptomyces somaliensis. It holds 6 reactions and 5 genes.
The model file names no subsystems; reactions are grouped by the subsystem or pathway that their identifiers have in BiGG, VMH, KEGG or MetaCyc, so a group may be only a fragment of its pathway.
Gene identifiers with a prefix, such as actw:F7P10_31240, appear to be sequence matches in KEGG and can belong to other species.

1. rxn07689, EC 2.3.1.16
   (+)-7-Isojasmonic acid CoA + Acetyl-CoA <=> 3-Oxo-OPC4-CoA + CoA  (cytosol)
   Genes: actw:F7P10_31240 or slc:SL103_26170 or srn:A4G23_04639 or slk:SLUN_25810

2. rxn07681, EC 2.3.1.16
   OPC6-CoA + Acetyl-CoA <=> 3-Oxo-OPC8-CoA + CoA  (cytosol)
   Genes: actw:F7P10_31240 or slc:SL103_26170 or srn:A4G23_04639 or slk:SLUN_25810

3. rxn07685, EC 2.3.1.16
   OPC4-CoA + Acetyl-CoA <=> 3-Oxo-OPC6-CoA + CoA  (cytosol)
   Genes: actw:F7P10_31240 or slc:SL103_26170 or srn:A4G23_04639 or slk:SLUN_25810

4. rxn07686, EC 1.3.3.6
   FAD + OPC4-CoA <=> trans-2-Enoyl-OPC4-CoA + FADH2  (cytosol)
   Genes: cdo:CDOO_09020

5. rxn07678, EC 1.3.3.6
   OPC8-CoA + FAD <=> trans-2-Enoyl-OPC8-CoA + FADH2  (cytosol)
   Genes: cdo:CDOO_09020

6. rxn07682, EC 1.3.3.6
   FAD + OPC6-CoA <=> trans-2-Enoyl-OPC6-CoA + FADH2  (cytosol)
   Genes: cdo:CDOO_09020